A KEGG organism pathway
Organism: Rhodococcus antarcticus (Prokaryotes > Bacteria > Actinomycetota > Rhodococcus)
Derived from the reference map by orthology, which does not show that the pathway is active here.

[Reactions]
1-Hydroxymethylnaphthalene => 1-Naphthaldehyde. 1-Hydroxymethylnaphthalene + NAD+ <=> 1-Naphthaldehyde + NADH + H+ (R06917, EC 1.1.1.1). Catalysed by S-(hydroxymethyl)glutathione dehydrogenase / alcohol dehydrogenase: RHODO2019_15865.
(2-Naphthyl)methanol => 2-Naphthaldehyde. (2-Naphthyl)methanol + NAD+ <=> 2-Naphthaldehyde + NADH + H+ (R06927, EC 1.1.1.1). Catalysed by S-(hydroxymethyl)glutathione dehydrogenase / alcohol dehydrogenase: RHODO2019_15865.

This pathway is Naphthalene degradation - Rhodococcus antarcticus.
KEGG pathway rant00626
Class: Metabolism > Xenobiotics biodegradation and metabolism
